Organism: Malus domestica
Source: MapMan bin assignment (PLAZA 5.0)

Genes assigned to this bin (22):
MD01G1037500, MD02G1178200, MD02G1184500, MD05G1087300, MD05G1102100, MD05G1327100, MD08G1085300, MD08G1092900, MD08G1193300, MD09G1098400, MD10G1095900, MD10G1305200, MD12G1146100, MD13G1087200, MD15G1070900, MD15G1077100, MD15G1288100, MD15G1295800, MD15G1315400, MD15G1381900, MD16G1087700, MD17G1086400

MapMan bin: Cell cycle organisation > cell cycle control > cyclin-dependent regulation > cyclin activities > cyclin (CYCD)
Identifier: 13.1.1.1.4
Parent bin: Cell cycle organisation > cell cycle control > cyclin-dependent regulation > cyclin activities
